Sulfate assimilation in Prunella fulvescens

Class: Sulfur metabolism. Proteins placed by automatic annotation (unreviewed entries).

Other members. Genes: Papss2 (PRUFUL_R06210, A0A7L3A1C3)
